A KEGG organism pathway
Organism: Enterobacter cloacae ECNIH5 (Prokaryotes > Bacteria > Enterobacteria > Enterobacter)
The steps and any description are KEGG's general ones. This genome's genes are matched to them by orthology.

Reaction sequence 1:
(1) L-Aspartate => 4-Phospho-L-aspartate. ATP + L-Aspartate <=> ADP + 4-Phospho-L-aspartate (R00480, EC 2.7.2.4). Catalysed by aspartate kinase: ECNIH5_01600; bifunctional aspartokinase / homoserine dehydrogenase 1: thrA (ECNIH5_03330); bifunctional aspartokinase / homoserine dehydrogenase 2: metL (ECNIH5_21430).
(2) 4-Phospho-L-aspartate => L-Aspartate 4-semialdehyde. L-Aspartate 4-semialdehyde + Orthophosphate + NADP+ <=> 4-Phospho-L-aspartate + NADPH + H+ (R02291, EC 1.2.1.11). Catalysed by aspartate-semialdehyde dehydrogenase: ECNIH5_20470.
(3) L-Aspartate 4-semialdehyde => (2S,4S)-4-Hydroxy-2,3,4,5-tetrahydrodipicolinate. L-Aspartate 4-semialdehyde + Pyruvate <=> (2S,4S)-4-Hydroxy-2,3,4,5-tetrahydrodipicolinate + H2O (R10147, EC 4.3.3.7). Catalysed by 4-hydroxy-tetrahydrodipicolinate synthase: ECNIH5_15550.
(4) (2S,4S)-4-Hydroxy-2,3,4,5-tetrahydrodipicolinate => 2,3,4,5-Tetrahydrodipicolinate. 2,3,4,5-Tetrahydrodipicolinate + NAD+ + H2O <=> (2S,4S)-4-Hydroxy-2,3,4,5-tetrahydrodipicolinate + NADH + H+ (R04198, EC 1.17.1.8). Catalysed by 4-hydroxy-tetrahydrodipicolinate reductase: ECNIH5_03435. Alternatively: 2,3,4,5-Tetrahydrodipicolinate + NADP+ + H2O <=> (2S,4S)-4-Hydroxy-2,3,4,5-tetrahydrodipicolinate + NADPH + H+ (R04199, EC 1.17.1.8). Catalysed by 4-hydroxy-tetrahydrodipicolinate reductase: ECNIH5_03435.
(5) 2,3,4,5-Tetrahydrodipicolinate => N-Succinyl-2-L-amino-6-oxoheptanedioate. Succinyl-CoA + 2,3,4,5-Tetrahydrodipicolinate + H2O <=> CoA + N-Succinyl-2-L-amino-6-oxoheptanedioate (R04365, EC 2.3.1.117). Catalysed by 2,3,4,5-tetrahydropyridine-2,6-dicarboxylate N-succinyltransferase: dapD (ECNIH5_04045).
(6) N-Succinyl-2-L-amino-6-oxoheptanedioate <=> N-Succinyl-LL-2,6-diaminoheptanedioate. N-Succinyl-LL-2,6-diaminoheptanedioate + 2-Oxoglutarate <=> N-Succinyl-2-L-amino-6-oxoheptanedioate + L-Glutamate (R04475, EC 2.6.1.17). Catalysed by acetylornithine/N-succinyldiaminopimelate aminotransferase: argD (ECNIH5_20190).
(7) N-Succinyl-LL-2,6-diaminoheptanedioate => LL-2,6-Diaminoheptanedioate. N-Succinyl-LL-2,6-diaminoheptanedioate + H2O <=> Succinate + LL-2,6-Diaminoheptanedioate (R02734, EC 3.5.1.18). Catalysed by succinyl-diaminopimelate desuccinylase: ECNIH5_15515.
(8) LL-2,6-Diaminoheptanedioate <=> meso-2,6-Diaminoheptanedioate (R02735, EC 5.1.1.7). Catalysed by diaminopimelate epimerase: dapF (ECNIH5_01095).
(9) meso-2,6-Diaminoheptanedioate => L-Lysine. meso-2,6-Diaminoheptanedioate <=> L-Lysine + CO2 (R00451, EC 4.1.1.20). Catalysed by diaminopimelate decarboxylase: ECNIH5_17310.

Further reactions:
meso-2,6-Diaminoheptanedioate => UDP-N-acetylmuramoyl-L-alanyl-gamma-D-glutamyl-meso-2,6-diaminopimelate. ATP + UDP-N-acetylmuramoyl-L-alanyl-D-glutamate + meso-2,6-Diaminoheptanedioate <=> ADP + Orthophosphate + UDP-N-acetylmuramoyl-L-alanyl-gamma-D-glutamyl-meso-2,6-diaminopimelate (R02788, EC 6.3.2.13). Catalysed by UDP-N-acetylmuramoyl-L-alanyl-D-glutamate--2,6-diaminopimelate ligase: murE (ECNIH5_03645).
UDP-N-acetylmuramoyl-L-alanyl-gamma-D-glutamyl-meso-2,6-diaminopimelate => UDP-N-acetylmuramoyl-L-alanyl-D-glutamyl-6-carboxy-L-lysyl-D-alanyl-D-alanine. ATP + UDP-N-acetylmuramoyl-L-alanyl-gamma-D-glutamyl-meso-2,6-diaminopimelate + D-Alanyl-D-alanine <=> ADP + Orthophosphate + UDP-N-acetylmuramoyl-L-alanyl-D-glutamyl-6-carboxy-L-lysyl-D-alanyl-D-alanine (R04617, EC 6.3.2.10). Catalysed by UDP-N-acetylmuramoyl-tripeptide--D-alanyl-D-alanine ligase: murF (ECNIH5_03650).
L-Homoserine <=> L-Aspartate 4-semialdehyde. L-Homoserine + NAD+ <=> L-Aspartate 4-semialdehyde + NADH + H+ (R01773, EC 1.1.1.3). Catalysed by bifunctional aspartokinase / homoserine dehydrogenase 1: thrA; bifunctional aspartokinase / homoserine dehydrogenase 2: metL.
L-Homoserine <=> L-Aspartate 4-semialdehyde. L-Homoserine + NADP+ <=> L-Aspartate 4-semialdehyde + NADPH + H+ (R01775, EC 1.1.1.3). Catalysed by bifunctional aspartokinase / homoserine dehydrogenase 1: thrA; bifunctional aspartokinase / homoserine dehydrogenase 2: metL.

Compounds on the reference map, across all species:
Acetyl-CoA; 2-Oxoglutarate; L-Lysine; L-Aspartate; L-Homoserine; 2-Oxoadipate; L-Aspartate 4-semialdehyde; N6-(L-1,3-Dicarboxypropyl)-L-lysine; LL-2,6-Diaminoheptanedioate; meso-2,6-Diaminoheptanedioate; L-2-Aminoadipate; (R)-2-Hydroxybutane-1,2,4-tricarboxylate; 4-Phospho-L-aspartate; L-2-Amino-6-oxoheptanedioate; 2,3,4,5-Tetrahydrodipicolinate; (Z)-But-1-ene-1,2,4-tricarboxylate; L-2-Aminoadipate 6-semialdehyde; N6-Acetyl-LL-2,6-diaminoheptanedioate; N-Succinyl-LL-2,6-diaminoheptanedioate; N-Succinyl-2-L-amino-6-oxoheptanedioate; UDP-N-acetylmuramoyl-L-alanyl-gamma-D-glutamyl-meso-2,6-diaminopimelate; UDP-N-acetylmuramoyl-L-alanyl-D-glutamyl-6-carboxy-L-lysyl-D-alanyl-D-alanine; alpha-Aminoadipoyl-S-acyl enzyme; N-Acetyl-L-2-amino-6-oxopimelate; L-2-Aminoadipate adenylate; Homoisocitrate; L-Pyrrolysine; LysW-gamma-L-alpha-aminoadipate; LysW-gamma-L-alpha-aminoadipyl 6-phosphate; LysW-gamma-L-alpha-aminoadipate 6-semialdehyde; LysW-gamma-L-lysine; (2S,4S)-4-Hydroxy-2,3,4,5-tetrahydrodipicolinate; (2R,3R)-3-Methylornithine; (2R,3R)-3-Methylornithinyl-N6-lysine; (2R,3R)-3-Methylglutamyl-5-semialdehyde-N6-lysine

Name of this pathway: Lysine biosynthesis - Enterobacter cloacae ECNIH5
KEGG pathway ecli00300
Class: Metabolism > Amino acid metabolism

Modules complete in this genome:
Lysine biosynthesis, succinyl-DAP pathway, aspartate => lysine (M00016)

Related pathways:
Glycolysis / Gluconeogenesis; Citrate cycle (TCA cycle); Alanine, aspartate and glutamate metabolism; Glycine, serine and threonine metabolism; Lysine degradation; Peptidoglycan biosynthesis; Pyruvate metabolism
